Organism: Rattus norvegicus (translated from human by orthology)
Evidence: text mining, prediction, high-throughput screens or automatic expansion of pathway diagrams; not curated as such by hand

Text-mined or predicted regulation:
- Transcription factors without a cited paper, each regulates transcription of [this gene product]: A0A8I5ZMQ8, Ets1, Fos, Foxa1, Mitf, Tfap2c, Zfp263 [PAZAR, DoRothEA confidence D]

Target: A6J690
Identifier: A6J690